Organism: Maribacter luteus. Proteins placed by automatic annotation (unreviewed entries).

Sub-pathway: acetyl-CoA from acetate
Step 1 of 2: acetate kinase (EC 2.7.2.1). Genes: ackA (GJ691_09850, A0A6I2ML02)
  acetate + ATP = acetyl phosphate + ADP [RHEA:11352]
Step 2 of 2: phosphate acetyltransferase (EC 2.3.1.8). Genes: GJ691_09845 (A0A6I2MNR9)
  acetyl-CoA + phosphate = acetyl phosphate + CoA [RHEA:19521]

Pathway: acetyl-CoA biosynthesis (metabolic intermediate biosynthesis) in Maribacter luteus.
